Organism: Methylocella tundrae. Proteins placed by automatic annotation (unreviewed entries).

Member: preQ1 synthase (EC 1.7.1.13). Genes: queF (MPC4_80094, A0A8B6MBP9)
  7-aminomethyl-7-carbaguanine + 2 NADP(+) = 7-cyano-7-carbaguanine + 2 NADPH + 3 H(+) [RHEA:13409]
Member: tRNA-guanosine(34) preQ1 transglycosylase (EC 2.4.2.29). Genes: tgt (MPC4_200069, A0A8B6M5T2)
  7-aminomethyl-7-carbaguanine + guanosine(34) in tRNA = 7-aminomethyl-7-carbaguanosine(34) in tRNA + guanine [RHEA:24104]
Member: S-adenosylmethionine:tRNA ribosyltransferase-isomerase (EC 2.4.99.17). Genes: queA (MPC4_200070, A0A8B6M5Y6)
  7-aminomethyl-7-carbaguanosine(34) in tRNA + S-adenosyl-L-methionine = epoxyqueuosine(34) in tRNA + adenine + L-methionine + 2 H(+) [RHEA:32155]

Pathway: tRNA-queuosine biosynthesis (trna modification) in Methylocella tundrae.
